Organism: Vibrio azureus NBRC 104587. Proteins placed by automatic annotation (unreviewed entries).

Sub-pathway: phosphatidylglycerol from CDP-diacylglycerol
Step 2 of 2: phosphatidylglycerophosphatase (EC 3.1.3.27). Genes: pgpA (VAZ01S_025_00310, U3AQ70)
  a 1,2-diacyl-sn-glycero-3-phospho-(1'-sn-glycero-3'-phosphate) + H2O = a 1,2-diacyl-sn-glycero-3-phospho-(1'-sn-glycerol) + phosphate [RHEA:33751]

Pathway: phosphatidylglycerol biosynthesis (phospholipid metabolism) in Vibrio azureus NBRC 104587.
